AMP biosynthesis via de novo pathway in Prosthecochloris vibrioformis

Class: Purine metabolism. Proteins placed by automatic annotation (unreviewed entries).

Sub-pathway: AMP from IMP
Step 1 of 2: adenylosuccinate synthase (EC 6.3.4.4). Genes: purA (FGF68_01165, A0A5C4S2V2)
  IMP + L-aspartate + GTP = N(6)-(1,2-dicarboxyethyl)-AMP + GDP + phosphate + 2 H(+) [RHEA:15753]
Step 2 of 2: adenylosuccinate lyase (EC 4.3.2.2). Genes: FGF68_04725 (A0A5C4S045)
  N(6)-(1,2-dicarboxyethyl)-AMP = fumarate + AMP [RHEA:16853]
  (2S)-2-[5-amino-1-(5-phospho-beta-D-ribosyl)imidazole-4-carboxamido]succinate = 5-amino-1-(5-phospho-beta-D-ribosyl)imidazole-4-carboxamide + fumarate [RHEA:23920]
